Pathway: Fatty acid degradation - Corynebacterium coyleae
KEGG pathway ccoy00071
Organism: Corynebacterium coyleae (Prokaryotes > Bacteria > Actinomycetota > Corynebacterium)
The steps and any description are KEGG's general ones. This genome's genes are matched to them by orthology.
Class: Metabolism > Lipid metabolism

Reactions:
- Hexadecanoic acid <=> Palmitoyl-CoA. ATP + Hexadecanoic acid + CoA <=> AMP + Palmitoyl-CoA + Diphosphate (R01280, EC 6.2.1.3). Catalysed by long-chain-fatty-acid---CoA ligase: fadD1 (CCOY_01125), fadD2 (CCOY_01130), CCOY_09115.
- Glutaryl-CoA => Crotonoyl-CoA. Glutaryl-CoA + FAD <=> FADH2 + Crotonoyl-CoA + CO2 (R02487, EC 1.3.8.6). Catalysed by glutaryl-CoA dehydrogenase: acdA (CCOY_11345).
- Primary alcohol <=> Aldehyde. Primary alcohol + NAD+ <=> Aldehyde + NADH + H+ (R00623, EC 1.1.1.1). Catalysed by alcohol dehydrogenase, propanol-preferring: adh (CCOY_10730).

Modules complete in this genome:
- beta-Oxidation, acyl-CoA synthesis (M00086)
